Organism: Sphingomonas jatrophae. Proteins placed by automatic annotation (unreviewed entries).

Sub-pathway: dUMP from dCTP (dUTP route)
Step 1 of 2: dCTP deaminase (EC 3.5.4.13). Genes: dcd (SAMN05192580_0874, A0A1I6JU02)
  dCTP + H2O + H(+) = dUTP + NH4(+) [RHEA:22680]
Step 2 of 2: dUTP diphosphatase (EC 3.6.1.23). Genes: dut (SAMN05192580_1108, A0A1I6JZ07)
  dUTP + H2O = dUMP + diphosphate + H(+) [RHEA:10248]

Pathway: dUMP biosynthesis (pyrimidine metabolism) in Sphingomonas jatrophae.
